Organism: Legionella geestiana. Proteins placed by automatic annotation (unreviewed entries).

Sub-pathway: GMP from XMP (L-Gln route)
Step 1 of 1: GMP synthase (glutamine-hydrolyzing) (EC 6.3.5.2). Genes: guaA (Lgee_1060, A0A0W0TWR0)
  XMP + L-glutamine + ATP + H2O = GMP + L-glutamate + AMP + diphosphate + 2 H(+) [RHEA:11680]

Pathway: GMP biosynthesis (purine metabolism) in Legionella geestiana.
